D-glucarate degradation in Bergeriella denitrificans

Class: Carbohydrate acid metabolism. Proteins placed by automatic annotation (unreviewed entries).

Sub-pathway: 2,5-dioxopentanoate from D-glucarate
Step 1 of 2: glucarate dehydratase (EC 4.2.1.40). Genes: gudD (NCTC10295_01160, A0A378UGF2)
  D-glucarate = 5-dehydro-4-deoxy-D-glucarate + H2O [RHEA:14573]
